One subsystem of EMBL GEMs Glaciecola pallidula DSM 14239 ACAM 615, a genome-scale metabolic model of Glaciecola pallidula DSM 14239 ACAM 615: 3 reactions and 2 genes.
The model file names no subsystems; reactions are grouped by the subsystem or pathway that their identifiers have in BiGG, VMH, KEGG or MetaCyc, so a group may be only a fragment of its pathway.

reaction | equation | compartment | EC | gene rule | PMID
Aldehyde dehydrogenase  propanal  NAD | H2O + Nicotinamide adenine dinucleotide + Propanal -> 2 H+ + Nicotinamide adenine dinucleotide - reduced + Propionate (n-C3:0) | cytosol | - | WP_006014133.1 | -
Glyoxalate carboligase | 2 Glyoxylate + H+ -> CO2 + 2 Hydroxy 3 oxopropanoate | cytosol | 4.1.1.47 | - | -
2 hydroxy 3 oxopropionate reductase  NAD | (R)-Glycerate + Nicotinamide adenine dinucleotide <-> H+ + Nicotinamide adenine dinucleotide - reduced + 2 Hydroxy 3 oxopropanoate | cytosol | 1.1.1, 1.1.1.60 | WP_006014911.1 | -

Genes: WP_006014133.1, WP_006014911.1

Subsystem: Carbohydrates and related molecules